Fatty acid biosynthesis in Pectobacterium fontis

Class: Lipid metabolism. Proteins placed by automatic annotation (unreviewed entries).

Member: enoyl-[acyl-carrier-protein] reductase (NADH) (EC 1.3.1.9). Genes: OI69_13985 (A0A7V8II99)
  a 2,3-saturated acyl-[ACP] + NAD(+) = a (2E)-enoyl-[ACP] + NADH + H(+) [RHEA:10240]
Member: beta-ketoacyl-[acyl-carrier-protein] synthase III (EC 2.3.1.180). Genes: fabH (OI69_14505, A0A7V8L5J7)
  malonyl-[ACP] + acetyl-CoA + H(+) = 3-oxobutanoyl-[ACP] + CO2 + CoA [RHEA:12080]
Member: 3-hydroxyacyl-[acyl-carrier-protein] dehydratase (EC 4.2.1.59); trans-2-decenoyl-[acyl-carrier-protein] isomerase (EC 5.3.3.14). Genes: fabA (OI69_16900, A0A7V8L3M8)
  a (3R)-hydroxyacyl-[ACP] = a (2E)-enoyl-[ACP] + H2O [RHEA:13097]
  (3R)-hydroxydecanoyl-[ACP] = (2E)-decenoyl-[ACP] + H2O [RHEA:41860]
  (2E)-decenoyl-[ACP] = (3Z)-decenoyl-[ACP] [RHEA:23568]
Member: 3-oxoacyl-[acyl-carrier-protein] reductase (EC 1.1.1.100). Genes: fabG (OI69_14495, A0A7V8IHD4)
  a (3R)-hydroxyacyl-[ACP] + NADP(+) = a 3-oxoacyl-[ACP] + NADPH + H(+) [RHEA:17397]
Member: beta-ketoacyl-[acyl-carrier-protein] synthase I (EC 2.3.1.41). Genes: OI69_09915 (A0A7V8IIY2)
  a fatty acyl-[ACP] + malonyl-[ACP] + H(+) = a 3-oxoacyl-[ACP] + holo-[ACP] + CO2 [RHEA:22836]
  (3Z)-decenoyl-[ACP] + malonyl-[ACP] + H(+) = 3-oxo-(5Z)-dodecenoyl-[ACP] + holo-[ACP] + CO2 [RHEA:54940]
Member: beta-ketoacyl-[acyl-carrier-protein] synthase I (EC 2.3.1.41); beta-ketoacyl-[acyl-carrier-protein] synthase II (EC 2.3.1.179). Genes: OI69_14485 (A0A7V8IHE8)
  a fatty acyl-[ACP] + malonyl-[ACP] + H(+) = a 3-oxoacyl-[ACP] + holo-[ACP] + CO2 [RHEA:22836]
  (9Z)-hexadecenoyl-[ACP] + malonyl-[ACP] + H(+) = 3-oxo-(11Z)-octadecenoyl-[ACP] + holo-[ACP] + CO2 [RHEA:55040]
Member: [acyl-carrier-protein] S-malonyltransferase (EC 2.3.1.39). Genes: OI69_14500 (A0A7V8IHD6)
  holo-[ACP] + malonyl-CoA = malonyl-[ACP] + CoA [RHEA:41792]
Other members. Genes: acpP (OI69_14490, A0A7V8IHD3), OI69_04490 (A0A7V8IKX8), OI69_03865 (A0A7V8IL29), OI69_02240 (A0A7V8ILL5), acpP (OI69_03820, A0A7V8L6E0), OI69_03880 (A0A7V8L7C8)
